# Cc06_g16660 targets

Organism: Coffea canephora
Source: PlantRegMap
Method: promoter scan with the factor's binding motif, no further support

Genes with the motif in their promoter (1930):
Cc00_g00160, Cc00_g00190, Cc00_g00260, Cc00_g00280, Cc00_g00460, Cc00_g00600, Cc00_g00750, Cc00_g00900, Cc00_g01000, Cc00_g01500, Cc00_g01570, Cc00_g01820, Cc00_g01980, Cc00_g02010, Cc00_g02240, Cc00_g02290, Cc00_g02330, Cc00_g02500, Cc00_g02510, Cc00_g02930, Cc00_g03050, Cc00_g03270, Cc00_g03900, Cc00_g04040, Cc00_g04250,
Cc00_g04360, Cc00_g04500, Cc00_g04570, Cc00_g04750, Cc00_g04810, Cc00_g05230, Cc00_g05380, Cc00_g05860, Cc00_g05900, Cc00_g06190, Cc00_g06400, Cc00_g06430, Cc00_g06710, Cc00_g06720, Cc00_g06740, Cc00_g06800, Cc00_g07630, Cc00_g08000, Cc00_g08500, Cc00_g08650, Cc00_g08750, Cc00_g08840, Cc00_g08910, Cc00_g08930, Cc00_g08950,
Cc00_g09050, Cc00_g09090, Cc00_g09390, Cc00_g09480, Cc00_g10020, Cc00_g10260, Cc00_g10470, Cc00_g10610, Cc00_g10620, Cc00_g10630, Cc00_g10690, Cc00_g10810, Cc00_g10820, Cc00_g11160, Cc00_g11510, Cc00_g12340, Cc00_g12440, Cc00_g12560, Cc00_g13030, Cc00_g13040, Cc00_g13700, Cc00_g13720, Cc00_g13760, Cc00_g13790, Cc00_g14130,
Cc00_g14230, Cc00_g14290, Cc00_g14690, Cc00_g14760, Cc00_g14890, Cc00_g14950, Cc00_g15060, Cc00_g15210, Cc00_g15480, Cc00_g15520, Cc00_g15540, Cc00_g15760, Cc00_g15980, Cc00_g15990, Cc00_g16010, Cc00_g16050, Cc00_g16340, Cc00_g16450, Cc00_g16530, Cc00_g16630, Cc00_g16740, Cc00_g16860, Cc00_g17040, Cc00_g17150, Cc00_g17190,
Cc00_g17390, Cc00_g17670, Cc00_g17750, Cc00_g18160, Cc00_g18370, Cc00_g18380, Cc00_g18590, Cc00_g18800, Cc00_g18960, Cc00_g19020, Cc00_g19150, Cc00_g19230, Cc00_g19280, Cc00_g19550, Cc00_g19590, Cc00_g19600, Cc00_g20010, Cc00_g20060, Cc00_g20160, Cc00_g20370, Cc00_g20390, Cc00_g20960, Cc00_g21380, Cc00_g21460, Cc00_g21780,
Cc00_g21950, Cc00_g22020, Cc00_g22110, Cc00_g23340, Cc00_g23430, Cc00_g23530, Cc00_g23640, Cc00_g23720, Cc00_g24020, Cc00_g24120, Cc00_g24230, Cc00_g24270, Cc00_g24340, Cc00_g24650, Cc00_g24760, Cc00_g24770, Cc00_g24850, Cc00_g24960, Cc00_g25020, Cc00_g25200, Cc00_g25350, Cc00_g25450, Cc00_g25670, Cc00_g25730, Cc00_g25870,
Cc00_g25910, Cc00_g26010, Cc00_g26030, Cc00_g26140, Cc00_g26160, Cc00_g26180, Cc00_g26620, Cc00_g26750, Cc00_g26870, Cc00_g27050, Cc00_g27110, Cc00_g27500, Cc00_g27510, Cc00_g27790, Cc00_g27900, Cc00_g28140, Cc00_g28220, Cc00_g28270, Cc00_g28410, Cc00_g28460, Cc00_g28470, Cc00_g28570, Cc00_g28870, Cc00_g29030, Cc00_g29170,
Cc00_g29650, Cc00_g29990, Cc00_g30210, Cc00_g30400, Cc00_g30650, Cc00_g30870, Cc00_g31390, Cc00_g31440, Cc00_g31630, Cc00_g31890, Cc00_g32060, Cc00_g32130, Cc00_g32240, Cc00_g32750, Cc00_g33450, Cc00_g33640, Cc00_g33760, Cc00_g33770, Cc00_g33800, Cc00_g34290, Cc00_g34480, Cc00_g34830, Cc00_g34850, Cc00_g35330, Cc00_g35340,
Cc00_g35450, Cc00_g35520, Cc00_g35530, Cc00_g35540, Cc00_g35810, Cc00_g35870, Cc00_g35890, Cc01_g00020, Cc01_g00060, Cc01_g00120, Cc01_g00330, Cc01_g01000, Cc01_g01430, Cc01_g01570, Cc01_g01870, Cc01_g02010, Cc01_g02050, Cc01_g02080, Cc01_g02100, Cc01_g02150, Cc01_g02410, Cc01_g02450, Cc01_g02510, Cc01_g02600, Cc01_g02700,
Cc01_g02860, Cc01_g02870, Cc01_g03040, Cc01_g03070, Cc01_g03210, Cc01_g03230, Cc01_g03380, Cc01_g03620, Cc01_g03700, Cc01_g03710, Cc01_g03810, Cc01_g03820, Cc01_g03840, Cc01_g03850, Cc01_g04020, Cc01_g04180, Cc01_g04190, Cc01_g04270, Cc01_g04420, Cc01_g04530, Cc01_g05320, Cc01_g05640, Cc01_g06090, Cc01_g06110, Cc01_g06120,
Cc01_g06160, Cc01_g06200, Cc01_g06400, Cc01_g06420, Cc01_g06470, Cc01_g06590, Cc01_g06610, Cc01_g06920, Cc01_g06950, Cc01_g07320, Cc01_g07840, Cc01_g08070, Cc01_g08160, Cc01_g08170, Cc01_g08270, Cc01_g08530, Cc01_g08570, Cc01_g08790, Cc01_g09020, Cc01_g09090, Cc01_g09630, Cc01_g09650, Cc01_g09980, Cc01_g10000, Cc01_g10030,
Cc01_g10320, Cc01_g10520, Cc01_g10680, Cc01_g10700, Cc01_g10890, Cc01_g10950, Cc01_g11130, Cc01_g11270, Cc01_g11360, Cc01_g11680, Cc01_g11940, Cc01_g12050, Cc01_g12330, Cc01_g12540, Cc01_g12550, Cc01_g12620, Cc01_g12640, Cc01_g12710, Cc01_g12890, Cc01_g12940, Cc01_g13170, Cc01_g13250, Cc01_g13290, Cc01_g13460, Cc01_g13870,
Cc01_g13960, Cc01_g14200, Cc01_g14280, Cc01_g14300, Cc01_g14320, Cc01_g14660, Cc01_g14720, Cc01_g14740, Cc01_g14770, Cc01_g14820, Cc01_g14920, Cc01_g15070, Cc01_g15210, Cc01_g15390, Cc01_g15460, Cc01_g15620, Cc01_g15640, Cc01_g15790, Cc01_g15940, Cc01_g15960, Cc01_g16060, Cc01_g16160, Cc01_g16240, Cc01_g16270, Cc01_g16450,
Cc01_g16540, Cc01_g16550, Cc01_g16690, Cc01_g16710, Cc01_g16790, Cc01_g16920, Cc01_g16960, Cc01_g17040, Cc01_g17080, Cc01_g17090, Cc01_g17200, Cc01_g17220, Cc01_g17240, Cc01_g17290, Cc01_g17360, Cc01_g17430, Cc01_g17580, Cc01_g17610, Cc01_g17880, Cc01_g18090, Cc01_g18340, Cc01_g18390, Cc01_g18790, Cc01_g19100, Cc01_g19110,
Cc01_g19130, Cc01_g19360, Cc01_g19380, Cc01_g19680, Cc01_g19810, Cc01_g19880, Cc01_g20000, Cc01_g20030, Cc01_g20320, Cc01_g20360, Cc01_g20560, Cc01_g20870, Cc01_g21130, Cc01_g21160, Cc01_g21210, Cc01_g21280, Cc01_g21380, Cc01_g21470, Cc01_g21490, Cc01_g21610, Cc01_g21650, Cc01_g21660, Cc01_g21820, Cc01_g21880, Cc01_g21890,
Cc02_g00150, Cc02_g00260, Cc02_g00310, Cc02_g00530, Cc02_g00670, Cc02_g00760, Cc02_g00800, Cc02_g00840, Cc02_g00860, Cc02_g00970, Cc02_g01030, Cc02_g01130, Cc02_g01240, Cc02_g01250, Cc02_g01300, Cc02_g01800, Cc02_g01930, Cc02_g02360, Cc02_g02370, Cc02_g02390, Cc02_g02400, Cc02_g02540, Cc02_g02800, Cc02_g02960, Cc02_g03060,
Cc02_g03100, Cc02_g03140, Cc02_g03180, Cc02_g03290, Cc02_g03380, Cc02_g03390, Cc02_g03500, Cc02_g03520, Cc02_g03540, Cc02_g03560, Cc02_g03680, Cc02_g03690, Cc02_g03710, Cc02_g03740, Cc02_g03750, Cc02_g04050, Cc02_g04060, Cc02_g04090, Cc02_g04160, Cc02_g04330, Cc02_g04430, Cc02_g04520, Cc02_g04640, Cc02_g04770, Cc02_g04780,
Cc02_g04870, Cc02_g05020, Cc02_g05170, Cc02_g05180, Cc02_g05260, Cc02_g05320, Cc02_g05390, Cc02_g05550, Cc02_g05670, Cc02_g05880, Cc02_g06030, Cc02_g06370, Cc02_g06450, Cc02_g06460, Cc02_g06540, Cc02_g06760, Cc02_g06800, Cc02_g06820, Cc02_g06830, Cc02_g06840, Cc02_g06920, Cc02_g06930, Cc02_g06980, Cc02_g07000, Cc02_g07050,
Cc02_g07260, Cc02_g07340, Cc02_g07740, Cc02_g07930, Cc02_g07970, Cc02_g07990, Cc02_g08040, Cc02_g08060, Cc02_g08080, Cc02_g08320, Cc02_g08390, Cc02_g08570, Cc02_g08630, Cc02_g08660, Cc02_g09260, Cc02_g09310, Cc02_g09340, Cc02_g09460, Cc02_g10170, Cc02_g10190, Cc02_g10240, Cc02_g10680, Cc02_g10700, Cc02_g10760, Cc02_g10870,
Cc02_g11180, Cc02_g11190, Cc02_g11230, Cc02_g11410, Cc02_g11460, Cc02_g11710, Cc02_g12100, Cc02_g12190, Cc02_g12290, Cc02_g12310, Cc02_g12630, Cc02_g12710, Cc02_g12740, Cc02_g12750, Cc02_g13040, Cc02_g13290, Cc02_g13470, Cc02_g13510, Cc02_g13620, Cc02_g13680, Cc02_g13770, Cc02_g13830, Cc02_g14070, Cc02_g14310, Cc02_g14320,
Cc02_g14560, Cc02_g14940, Cc02_g14960, Cc02_g15040, Cc02_g15130, Cc02_g15460, Cc02_g15490, Cc02_g15810, Cc02_g16020, Cc02_g16200, Cc02_g16240, Cc02_g16320, Cc02_g16810, Cc02_g16990, Cc02_g17100, Cc02_g17330, Cc02_g17660, Cc02_g17680, Cc02_g17860, Cc02_g18000, Cc02_g18300, Cc02_g18310, Cc02_g18320, Cc02_g18370, Cc02_g18550,
Cc02_g18650, Cc02_g18660, Cc02_g18830, Cc02_g18840, Cc02_g19000, Cc02_g19020, Cc02_g19030, Cc02_g19040, Cc02_g19050, Cc02_g19060, Cc02_g19090, Cc02_g19250, Cc02_g19450, Cc02_g19830, Cc02_g19980, Cc02_g20140, Cc02_g20620, Cc02_g20660, Cc02_g20770, Cc02_g21120, Cc02_g21370, Cc02_g21430, Cc02_g21570, Cc02_g21590, Cc02_g21700,
Cc02_g21800, Cc02_g21850, Cc02_g21890, Cc02_g22030, Cc02_g22080, Cc02_g22140, Cc02_g22160, Cc02_g22230, Cc02_g22270, Cc02_g22380, Cc02_g22410, Cc02_g22450, Cc02_g22620, Cc02_g22680, Cc02_g22690, Cc02_g23020, Cc02_g23080, Cc02_g23450, Cc02_g23470, Cc02_g23540, Cc02_g23560, Cc02_g23720, Cc02_g23760, Cc02_g24030, Cc02_g24260,
Cc02_g24280, Cc02_g24360, Cc02_g24460, Cc02_g24600, Cc02_g24710, Cc02_g24740, Cc02_g24760, Cc02_g25140, Cc02_g25290, Cc02_g25370, Cc02_g25390, Cc02_g25510, Cc02_g25560, Cc02_g25580, Cc02_g25590, Cc02_g25830, Cc02_g25870, Cc02_g25880, Cc02_g26180, Cc02_g26290, Cc02_g26880, Cc02_g27010, Cc02_g27070, Cc02_g27730, Cc02_g27960,
Cc02_g28150, Cc02_g28440, Cc02_g28460, Cc02_g28760, Cc02_g28800, Cc02_g28820, Cc02_g29160, Cc02_g29350, Cc02_g29730, Cc02_g29740, Cc02_g30250, Cc02_g30430, Cc02_g30630, Cc02_g30650, Cc02_g30730, Cc02_g30920, Cc02_g31000, Cc02_g31010, Cc02_g31150, Cc02_g31280, Cc02_g31330, Cc02_g31480, Cc02_g31720, Cc02_g31750, Cc02_g32030,
Cc02_g32170, Cc02_g32190, Cc02_g32220, Cc02_g32330, Cc02_g32430, Cc02_g32560, Cc02_g32760, Cc02_g32810, Cc02_g32840, Cc02_g33110, Cc02_g33250, Cc02_g33300, Cc02_g33380, Cc02_g33500, Cc02_g33810, Cc02_g33870, Cc02_g34300, Cc02_g34380, Cc02_g34390, Cc02_g34400, Cc02_g34450, Cc02_g34530, Cc02_g34570, Cc02_g34680, Cc02_g34740,
Cc02_g34780, Cc02_g34800, Cc02_g34840, Cc02_g34860, Cc02_g34900, Cc02_g35130, Cc02_g35300, Cc02_g35350, Cc02_g35520, Cc02_g35860, Cc02_g36340, Cc02_g36380, Cc02_g36570, Cc02_g36590, Cc02_g36640, Cc02_g36680, Cc02_g36690, Cc02_g37020, Cc02_g37480, Cc02_g37520, Cc02_g37630, Cc02_g37690, Cc02_g37750, Cc02_g37830, Cc02_g38200,
Cc02_g38210, Cc02_g38430, Cc02_g38480, Cc02_g38550, Cc02_g38560, Cc02_g38570, Cc02_g38670, Cc02_g38740, Cc02_g38840, Cc02_g38850, Cc02_g39030, Cc02_g39230, Cc02_g39390, Cc02_g39510, Cc02_g39520, Cc02_g39780, Cc02_g39800, Cc02_g39890, Cc02_g39970, Cc02_g39990, Cc03_g00040, Cc03_g00050, Cc03_g00060, Cc03_g00070, Cc03_g00080,
Cc03_g00100, Cc03_g00160, Cc03_g00260, Cc03_g00280, Cc03_g00290, Cc03_g00320, Cc03_g00330, Cc03_g00340, Cc03_g00380, Cc03_g00470, Cc03_g00510, Cc03_g00600, Cc03_g00620, Cc03_g00780, Cc03_g00990, Cc03_g01370, Cc03_g01380, Cc03_g01420, Cc03_g01430, Cc03_g01460, Cc03_g01570, Cc03_g01580, Cc03_g01640, Cc03_g01650, Cc03_g01920,
Cc03_g02040, Cc03_g02070, Cc03_g02160, Cc03_g02450, Cc03_g02520, Cc03_g02750, Cc03_g02990, Cc03_g03150, Cc03_g03380, Cc03_g03450, Cc03_g03580, Cc03_g03780, Cc03_g04080, Cc03_g04250, Cc03_g04360, Cc03_g04400, Cc03_g04510, Cc03_g04640, Cc03_g04650, Cc03_g04660, Cc03_g04760, Cc03_g04780, Cc03_g04910, Cc03_g05790, Cc03_g05930,
Cc03_g05970, Cc03_g05980, Cc03_g06490, Cc03_g06580, Cc03_g06740, Cc03_g06840, Cc03_g06870, Cc03_g07090, Cc03_g07210, Cc03_g07270, Cc03_g07280, Cc03_g07330, Cc03_g07650, Cc03_g07690, Cc03_g07810, Cc03_g07960, Cc03_g08030, Cc03_g08080, Cc03_g08120, Cc03_g08200, Cc03_g08290, Cc03_g08380, Cc03_g08490, Cc03_g09140, Cc03_g09170,
Cc03_g09180, Cc03_g09230, Cc03_g09600, Cc03_g09750, Cc03_g09930, Cc03_g09960, Cc03_g10050, Cc03_g10120, Cc03_g10150, Cc03_g10460, Cc03_g10710, Cc03_g10720, Cc03_g10820, Cc03_g11000, Cc03_g11050, Cc03_g11090, Cc03_g11110, Cc03_g11180, Cc03_g11390, Cc03_g11500, Cc03_g11910, Cc03_g12200, Cc03_g12440, Cc03_g12540, Cc03_g12570,
Cc03_g12640, Cc03_g12880, Cc03_g13130, Cc03_g13370, Cc03_g13390, Cc03_g13410, Cc03_g13480, Cc03_g13620, Cc03_g13650, Cc03_g13950, Cc03_g14000, Cc03_g14130, Cc03_g14310, Cc03_g14410, Cc03_g14530, Cc03_g14800, Cc03_g15240, Cc03_g15580, Cc03_g16110, Cc03_g16170, Cc03_g16200, Cc03_g16320, Cc04_g00050, Cc04_g00090, Cc04_g00170,
Cc04_g00270, Cc04_g00430, Cc04_g00480, Cc04_g00500, Cc04_g00640, Cc04_g00690, Cc04_g00710, Cc04_g00730, Cc04_g00940, Cc04_g01150, Cc04_g01400, Cc04_g01460, Cc04_g01530, Cc04_g01630, Cc04_g01640, Cc04_g01650, Cc04_g01700, Cc04_g01720, Cc04_g02010, Cc04_g02180, Cc04_g02340, Cc04_g02410, Cc04_g02580, Cc04_g02840, Cc04_g02860,
Cc04_g02880, Cc04_g03000, Cc04_g03030, Cc04_g03340, Cc04_g03510, Cc04_g03960, Cc04_g04330, Cc04_g04490, Cc04_g04500, Cc04_g04780, Cc04_g04890, Cc04_g05560, Cc04_g05680, Cc04_g05710, Cc04_g05800, Cc04_g05820, Cc04_g05830, Cc04_g05840, Cc04_g05970, Cc04_g06030, Cc04_g06260, Cc04_g06880, Cc04_g07000, Cc04_g07180, Cc04_g07340,
Cc04_g07470, Cc04_g07570, Cc04_g07630, Cc04_g07800, Cc04_g07830, Cc04_g07930, Cc04_g08000, Cc04_g08100, Cc04_g08160, Cc04_g08480, Cc04_g08570, Cc04_g08590, Cc04_g08670, Cc04_g08790, Cc04_g08930, Cc04_g09420, Cc04_g09430, Cc04_g09730, Cc04_g09770, Cc04_g09790, Cc04_g09910, Cc04_g10180, Cc04_g10350, Cc04_g10920, Cc04_g10930,
Cc04_g11160, Cc04_g11310, Cc04_g11410, Cc04_g11610, Cc04_g11730, Cc04_g11830, Cc04_g11860, Cc04_g11910, Cc04_g12070, Cc04_g12410, Cc04_g12500, Cc04_g12580, Cc04_g12600, Cc04_g12680, Cc04_g12730, Cc04_g13200, Cc04_g13500, Cc04_g13510, Cc04_g13560, Cc04_g13770, Cc04_g13870, Cc04_g13930, Cc04_g15000, Cc04_g15030, Cc04_g15200,
Cc04_g15430, Cc04_g15450, Cc04_g15490, Cc04_g15500, Cc04_g15910, Cc04_g15920, Cc04_g15930, Cc04_g15960, Cc04_g16130, Cc04_g16150, Cc04_g16160, Cc04_g16220, Cc04_g16300, Cc04_g16570, Cc04_g16860, Cc04_g16890, Cc04_g16980, Cc05_g00010, Cc05_g00070, Cc05_g00080, Cc05_g00190, Cc05_g00640, Cc05_g00730, Cc05_g00830, Cc05_g01110,
Cc05_g01120, Cc05_g01140, Cc05_g01560, Cc05_g01700, Cc05_g01980, Cc05_g02020, Cc05_g02040, Cc05_g02060, Cc05_g02120, Cc05_g02840, Cc05_g03010, Cc05_g03360, Cc05_g03550, Cc05_g03600, Cc05_g03690, Cc05_g03930, Cc05_g04460, Cc05_g04470, Cc05_g04490, Cc05_g04600, Cc05_g04730, Cc05_g04790, Cc05_g04800, Cc05_g05030, Cc05_g05060,
Cc05_g05310, Cc05_g05320, Cc05_g05700, Cc05_g05930, Cc05_g05980, Cc05_g06590, Cc05_g06640, Cc05_g06670, Cc05_g06680, Cc05_g06750, Cc05_g07160, Cc05_g07490, Cc05_g07570, Cc05_g07590, Cc05_g07640, Cc05_g07650, Cc05_g07860, Cc05_g08270, Cc05_g08380, Cc05_g08390, Cc05_g08430, Cc05_g08490, Cc05_g08560, Cc05_g08610, Cc05_g08620,
Cc05_g08850, Cc05_g09170, Cc05_g09420, Cc05_g09430, Cc05_g09680, Cc05_g09930, Cc05_g09940, Cc05_g10050, Cc05_g10220, Cc05_g10330, Cc05_g10500, Cc05_g10660, Cc05_g10920, Cc05_g11120, Cc05_g11320, Cc05_g11330, Cc05_g11400, Cc05_g11430, Cc05_g11450, Cc05_g11480, Cc05_g11520, Cc05_g11760, Cc05_g12120, Cc05_g12430, Cc05_g12440,
Cc05_g12490, Cc05_g12660, Cc05_g12810, Cc05_g12820, Cc05_g13030, Cc05_g13140, Cc05_g13350, Cc05_g13460, Cc05_g13500, Cc05_g13710, Cc05_g13840, Cc05_g13950, Cc05_g14200, Cc05_g14380, Cc05_g14760, Cc05_g14960, Cc05_g14970, Cc05_g15070, Cc05_g15180, Cc05_g15270, Cc05_g15430, Cc05_g15450, Cc05_g15510, Cc05_g15580, Cc05_g15820,
Cc05_g15890, Cc05_g15900, Cc05_g15930, Cc05_g15940, Cc05_g15950, Cc05_g16250, Cc05_g16410, Cc05_g16420, Cc05_g16430, Cc05_g16470, Cc05_g16480, Cc05_g16500, Cc05_g16520, Cc05_g16580, Cc06_g00110, Cc06_g00160, Cc06_g00170, Cc06_g00180, Cc06_g00190, Cc06_g00230, Cc06_g00270, Cc06_g00300, Cc06_g00340, Cc06_g00390, Cc06_g00500,
Cc06_g00600, Cc06_g00620, Cc06_g00800, Cc06_g00980, Cc06_g01130, Cc06_g01240, Cc06_g01540, Cc06_g01570, Cc06_g01660, Cc06_g01840, Cc06_g01870, Cc06_g01980, Cc06_g01990, Cc06_g02120, Cc06_g02140, Cc06_g02150, Cc06_g02160, Cc06_g02400, Cc06_g02520, Cc06_g02530, Cc06_g02640, Cc06_g02670, Cc06_g02730, Cc06_g02750, Cc06_g02770,
Cc06_g02860, Cc06_g02870, Cc06_g03010, Cc06_g03120, Cc06_g03180, Cc06_g03420, Cc06_g03430, Cc06_g03440, Cc06_g03530, Cc06_g03670, Cc06_g03720, Cc06_g03730, Cc06_g03860, Cc06_g03910, Cc06_g03960, Cc06_g04030, Cc06_g04040, Cc06_g04100, Cc06_g04120, Cc06_g04150, Cc06_g04220, Cc06_g04260, Cc06_g04390, Cc06_g04460, Cc06_g04670,
Cc06_g04700, Cc06_g04740, Cc06_g04910, Cc06_g05030, Cc06_g05260, Cc06_g05330, Cc06_g05360, Cc06_g05460, Cc06_g05850, Cc06_g05890, Cc06_g05950, Cc06_g06130, Cc06_g06160, Cc06_g06260, Cc06_g06320, Cc06_g06380, Cc06_g07010, Cc06_g07040, Cc06_g07050, Cc06_g07060, Cc06_g07070, Cc06_g07080, Cc06_g07260, Cc06_g07440, Cc06_g07470,
Cc06_g07660, Cc06_g07700, Cc06_g07810, Cc06_g07910, Cc06_g08140, Cc06_g08180, Cc06_g08220, Cc06_g08240, Cc06_g08260, Cc06_g08320, Cc06_g08410, Cc06_g08630, Cc06_g08640, Cc06_g08650, Cc06_g08820, Cc06_g08960, Cc06_g09000, Cc06_g09070, Cc06_g09080, Cc06_g09170, Cc06_g09460, Cc06_g09470, Cc06_g09520, Cc06_g09650, Cc06_g09920,
Cc06_g10220, Cc06_g10260, Cc06_g10310, Cc06_g10440, Cc06_g10760, Cc06_g10780, Cc06_g10830, Cc06_g10850, Cc06_g11120, Cc06_g11160, Cc06_g11460, Cc06_g11510, Cc06_g11550, Cc06_g11560, Cc06_g11620, Cc06_g11810, Cc06_g11850, Cc06_g11910, Cc06_g11930, Cc06_g11940, Cc06_g12180, Cc06_g12380, Cc06_g12410, Cc06_g12660, Cc06_g12690,
Cc06_g12800, Cc06_g12920, Cc06_g12930, Cc06_g13030, Cc06_g13060, Cc06_g13180, Cc06_g13570, Cc06_g13830, Cc06_g13870, Cc06_g13990, Cc06_g14000, Cc06_g14670, Cc06_g14690, Cc06_g14710, Cc06_g14830, Cc06_g14980, Cc06_g15080, Cc06_g15140, Cc06_g15160, Cc06_g15580, Cc06_g15680, Cc06_g16030, Cc06_g16090, Cc06_g16350, Cc06_g16360,
Cc06_g16410, Cc06_g16430, Cc06_g16620, Cc06_g16640, Cc06_g16830, Cc06_g17010, Cc06_g17030, Cc06_g17120, Cc06_g17290, Cc06_g17310, Cc06_g17370, Cc06_g17460, Cc06_g17610, Cc06_g17690, Cc06_g18450, Cc06_g18580, Cc06_g18590, Cc06_g18670, Cc06_g18690, Cc06_g18850, Cc06_g18940, Cc06_g19020, Cc06_g19050, Cc06_g19160, Cc06_g19330,
Cc06_g19340, Cc06_g19400, Cc06_g19970, Cc06_g20470, Cc06_g20550, Cc06_g20570, Cc06_g21080, Cc06_g21090, Cc06_g21300, Cc06_g21470, Cc06_g21620, Cc06_g21740, Cc06_g21930, Cc06_g22150, Cc06_g22370, Cc06_g22380, Cc06_g22430, Cc06_g22660, Cc06_g22890, Cc06_g22900, Cc06_g22950, Cc06_g23020, Cc06_g23030, Cc06_g23170, Cc06_g23870,
Cc07_g00030, Cc07_g00130, Cc07_g00150, Cc07_g00270, Cc07_g00280, Cc07_g00300, Cc07_g00340, Cc07_g00430, Cc07_g00470, Cc07_g00620, Cc07_g00640, Cc07_g00700, Cc07_g00790, Cc07_g00860, Cc07_g00900, Cc07_g00960, Cc07_g01000, Cc07_g01140, Cc07_g01160, Cc07_g01300, Cc07_g01420, Cc07_g01610, Cc07_g01830, Cc07_g02040, Cc07_g02130,
Cc07_g02210, Cc07_g02360, Cc07_g02450, Cc07_g02700, Cc07_g02730, Cc07_g02750, Cc07_g02870, Cc07_g03000, Cc07_g03080, Cc07_g03150, Cc07_g03290, Cc07_g03350, Cc07_g03480, Cc07_g03740, Cc07_g03810, Cc07_g03820, Cc07_g04040, Cc07_g04060, Cc07_g04100, Cc07_g04240, Cc07_g04400, Cc07_g04430, Cc07_g04460, Cc07_g04470, Cc07_g04630,
Cc07_g04990, Cc07_g05080, Cc07_g05210, Cc07_g05280, Cc07_g05670, Cc07_g05790, Cc07_g05880, Cc07_g05900, Cc07_g06010, Cc07_g06180, Cc07_g06200, Cc07_g06230, Cc07_g06280, Cc07_g06380, Cc07_g06600, Cc07_g06800, Cc07_g06960, Cc07_g07050, Cc07_g07440, Cc07_g07450, Cc07_g07520, Cc07_g07590, Cc07_g07600, Cc07_g07630, Cc07_g07650,
Cc07_g07670, Cc07_g07720, Cc07_g07950, Cc07_g07970, Cc07_g08000, Cc07_g08170, Cc07_g08220, Cc07_g08310, Cc07_g08390, Cc07_g08410, Cc07_g08430, Cc07_g08450, Cc07_g08540, Cc07_g08580, Cc07_g08690, Cc07_g08770, Cc07_g08900, Cc07_g08910, Cc07_g08930, Cc07_g09050, Cc07_g09120, Cc07_g09180, Cc07_g09210, Cc07_g09270, Cc07_g09280,
Cc07_g09330, Cc07_g09340, Cc07_g09380, Cc07_g09600, Cc07_g09620, Cc07_g10160, Cc07_g10350, Cc07_g10500, Cc07_g10630, Cc07_g10690, Cc07_g10750, Cc07_g10980, Cc07_g11060, Cc07_g11070, Cc07_g11180, Cc07_g11230, Cc07_g11440, Cc07_g11570, Cc07_g11580, Cc07_g11690, Cc07_g11780, Cc07_g12160, Cc07_g12170, Cc07_g12200, Cc07_g12310,
Cc07_g12400, Cc07_g12950, Cc07_g12960, Cc07_g13140, Cc07_g13180, Cc07_g13260, Cc07_g13310, Cc07_g13360, Cc07_g13430, Cc07_g13470, Cc07_g13530, Cc07_g13950, Cc07_g13980, Cc07_g14120, Cc07_g14450, Cc07_g14520, Cc07_g14630, Cc07_g15080, Cc07_g15140, Cc07_g15220, Cc07_g15350, Cc07_g15380, Cc07_g15500, Cc07_g15770, Cc07_g15880,
Cc07_g16010, Cc07_g16030, Cc07_g16260, Cc07_g16670, Cc07_g16730, Cc07_g16770, Cc07_g16990, Cc07_g17350, Cc07_g17450, Cc07_g17650, Cc07_g17730, Cc07_g17750, Cc07_g17990, Cc07_g18080, Cc07_g18090, Cc07_g18110, Cc07_g18120, Cc07_g18330, Cc07_g18370, Cc07_g18410, Cc07_g18450, Cc07_g18520, Cc07_g18700, Cc07_g19110, Cc07_g19240,
Cc07_g19280, Cc07_g19490, Cc07_g19590, Cc07_g19680, Cc07_g19820, Cc07_g19920, Cc07_g20190, Cc07_g20300, Cc07_g20380, Cc07_g20470, Cc07_g20560, Cc07_g20990, Cc07_g21030, Cc07_g21330, Cc08_g00100, Cc08_g00110, Cc08_g00140, Cc08_g00460, Cc08_g00530, Cc08_g00680, Cc08_g00840, Cc08_g00860, Cc08_g00870, Cc08_g00920, Cc08_g01380,
Cc08_g01520, Cc08_g01580, Cc08_g01710, Cc08_g01730, Cc08_g01750, Cc08_g01930, Cc08_g02290, Cc08_g02410, Cc08_g02480, Cc08_g02580, Cc08_g02620, Cc08_g03020, Cc08_g03220, Cc08_g03230, Cc08_g03540, Cc08_g03680, Cc08_g03820, Cc08_g03890, Cc08_g04040, Cc08_g04080, Cc08_g04280, Cc08_g04310, Cc08_g04640, Cc08_g05380, Cc08_g05450,
Cc08_g05530, Cc08_g05640, Cc08_g05930, Cc08_g06240, Cc08_g06360, Cc08_g06510, Cc08_g06710, Cc08_g06970, Cc08_g07610, Cc08_g07640, Cc08_g07660, Cc08_g07770, Cc08_g07880, Cc08_g08020, Cc08_g08140, Cc08_g08330, Cc08_g08500, Cc08_g08510, Cc08_g08910, Cc08_g09330, Cc08_g09560, Cc08_g09600, Cc08_g09620, Cc08_g09650, Cc08_g09740,
Cc08_g09950, Cc08_g10330, Cc08_g10340, Cc08_g10460, Cc08_g10830, Cc08_g10850, Cc08_g10860, Cc08_g10910, Cc08_g11330, Cc08_g11430, Cc08_g11540, Cc08_g11730, Cc08_g11760, Cc08_g11900, Cc08_g12180, Cc08_g12200, Cc08_g12400, Cc08_g12550, Cc08_g12590, Cc08_g12820, Cc08_g12890, Cc08_g12900, Cc08_g12970, Cc08_g12990, Cc08_g13010,
Cc08_g13020, Cc08_g13050, Cc08_g13110, Cc08_g13300, Cc08_g13310, Cc08_g13520, Cc08_g13900, Cc08_g13960, Cc08_g13970, Cc08_g14000, Cc08_g14160, Cc08_g14420, Cc08_g14490, Cc08_g14690, Cc08_g14700, Cc08_g14710, Cc08_g15050, Cc08_g15100, Cc08_g15410, Cc08_g15700, Cc08_g15760, Cc08_g15830, Cc08_g15930, Cc08_g16010, Cc08_g16050,
Cc08_g16170, Cc08_g16200, Cc08_g16230, Cc08_g16390, Cc08_g16420, Cc08_g16440, Cc08_g16460, Cc08_g16520, Cc08_g16800, Cc08_g16930, Cc08_g16970, Cc08_g17020, Cc08_g17050, Cc08_g17120, Cc08_g17170, Cc08_g17180, Cc09_g00130, Cc09_g00220, Cc09_g00390, Cc09_g00430, Cc09_g00540, Cc09_g00820, Cc09_g00830, Cc09_g00970, Cc09_g01000,
Cc09_g01820, Cc09_g01890, Cc09_g02100, Cc09_g02170, Cc09_g02320, Cc09_g02410, Cc09_g02480, Cc09_g02830, Cc09_g02900, Cc09_g03150, Cc09_g03840, Cc09_g04030, Cc09_g04100, Cc09_g04180, Cc09_g04290, Cc09_g04330, Cc09_g04340, Cc09_g04600, Cc09_g04610, Cc09_g04690, Cc09_g04960, Cc09_g05410, Cc09_g05480, Cc09_g05530, Cc09_g06050,
Cc09_g06070, Cc09_g06080, Cc09_g06120, Cc09_g06170, Cc09_g06240, Cc09_g06500, Cc09_g06640, Cc09_g06650, Cc09_g06780, Cc09_g06810, Cc09_g06930, Cc09_g07100, Cc09_g07170, Cc09_g07370, Cc09_g07380, Cc09_g07540, Cc09_g07890, Cc09_g07990, Cc09_g08060, Cc09_g08070, Cc09_g08560, Cc09_g08780, Cc09_g08840, Cc09_g08860, Cc09_g09060,
Cc09_g09190, Cc09_g09250, Cc09_g09380, Cc09_g09400, Cc09_g09580, Cc09_g09700, Cc09_g09770, Cc09_g10020, Cc09_g10030, Cc09_g10260, Cc09_g10400, Cc09_g10580, Cc09_g10600, Cc09_g10660, Cc09_g10710, Cc09_g10730, Cc09_g10900, Cc10_g00090, Cc10_g00130, Cc10_g00190, Cc10_g00210, Cc10_g00220, Cc10_g00330, Cc10_g00390, Cc10_g00470,
Cc10_g00510, Cc10_g00570, Cc10_g00620, Cc10_g00670, Cc10_g00680, Cc10_g00860, Cc10_g01000, Cc10_g01060, Cc10_g01210, Cc10_g01230, Cc10_g01250, Cc10_g01390, Cc10_g01420, Cc10_g01740, Cc10_g01880, Cc10_g02000, Cc10_g02060, Cc10_g02120, Cc10_g02440, Cc10_g02490, Cc10_g02740, Cc10_g02840, Cc10_g03110, Cc10_g03130, Cc10_g03180,
Cc10_g03260, Cc10_g03430, Cc10_g03550, Cc10_g03810, Cc10_g03940, Cc10_g04100, Cc10_g04310, Cc10_g04450, Cc10_g04460, Cc10_g04560, Cc10_g04780, Cc10_g05000, Cc10_g05180, Cc10_g05410, Cc10_g05620, Cc10_g05670, Cc10_g05690, Cc10_g05720, Cc10_g06030, Cc10_g06090, Cc10_g06310, Cc10_g06480, Cc10_g06610, Cc10_g06700, Cc10_g06770,
Cc10_g06970, Cc10_g07050, Cc10_g07080, Cc10_g07100, Cc10_g07240, Cc10_g07250, Cc10_g07340, Cc10_g07440, Cc10_g07700, Cc10_g07720, Cc10_g07840, Cc10_g08610, Cc10_g08690, Cc10_g08980, Cc10_g09110, Cc10_g09250, Cc10_g09270, Cc10_g09910, Cc10_g09940, Cc10_g09990, Cc10_g10430, Cc10_g10650, Cc10_g10690, Cc10_g10760, Cc10_g10790,
Cc10_g10800, Cc10_g10860, Cc10_g11490, Cc10_g11630, Cc10_g11770, Cc10_g11980, Cc10_g12200, Cc10_g12430, Cc10_g12550, Cc10_g12580, Cc10_g12660, Cc10_g12880, Cc10_g12940, Cc10_g13310, Cc10_g13460, Cc10_g13480, Cc10_g13540, Cc10_g13690, Cc10_g13790, Cc10_g14200, Cc10_g14500, Cc10_g14660, Cc10_g14800, Cc10_g14880, Cc10_g15010,
Cc10_g15100, Cc10_g15190, Cc10_g15380, Cc10_g15520, Cc10_g15550, Cc10_g15760, Cc10_g15780, Cc10_g15800, Cc10_g15810, Cc10_g15840, Cc10_g15920, Cc10_g15970, Cc10_g16190, Cc10_g16200, Cc10_g16280, Cc11_g00030, Cc11_g00070, Cc11_g00130, Cc11_g00370, Cc11_g00390, Cc11_g00440, Cc11_g00590, Cc11_g00690, Cc11_g00820, Cc11_g00900,
Cc11_g00910, Cc11_g00920, Cc11_g01210, Cc11_g01300, Cc11_g01410, Cc11_g01520, Cc11_g01670, Cc11_g01900, Cc11_g02180, Cc11_g02320, Cc11_g02380, Cc11_g02420, Cc11_g02530, Cc11_g02600, Cc11_g02610, Cc11_g02680, Cc11_g02710, Cc11_g02720, Cc11_g02820, Cc11_g02940, Cc11_g03040, Cc11_g03050, Cc11_g03150, Cc11_g03230, Cc11_g03280,
Cc11_g03340, Cc11_g03360, Cc11_g03470, Cc11_g03550, Cc11_g03660, Cc11_g03850, Cc11_g03930, Cc11_g03980, Cc11_g04080, Cc11_g04400, Cc11_g04490, Cc11_g04560, Cc11_g04570, Cc11_g04650, Cc11_g04720, Cc11_g04770, Cc11_g05860, Cc11_g06600, Cc11_g06730, Cc11_g06990, Cc11_g07090, Cc11_g07160, Cc11_g07170, Cc11_g07180, Cc11_g07290,
Cc11_g07450, Cc11_g07550, Cc11_g08160, Cc11_g08170, Cc11_g08290, Cc11_g08310, Cc11_g08370, Cc11_g08550, Cc11_g08560, Cc11_g08620, Cc11_g08920, Cc11_g09170, Cc11_g09290, Cc11_g09630, Cc11_g09850, Cc11_g09950, Cc11_g10040, Cc11_g10250, Cc11_g10580, Cc11_g10620, Cc11_g10790, Cc11_g10800, Cc11_g10810, Cc11_g11040, Cc11_g11200,
Cc11_g11300, Cc11_g11520, Cc11_g11890, Cc11_g12070, Cc11_g12130, Cc11_g12160, Cc11_g12280, Cc11_g12330, Cc11_g12480, Cc11_g12540, Cc11_g12680, Cc11_g12750, Cc11_g12760, Cc11_g12840, Cc11_g13210, Cc11_g13290, Cc11_g13320, Cc11_g13370, Cc11_g13620, Cc11_g13800, Cc11_g13920, Cc11_g14000, Cc11_g14420, Cc11_g14690, Cc11_g14740,
Cc11_g14840, Cc11_g14870, Cc11_g14910, Cc11_g14970, Cc11_g15000, Cc11_g15080, Cc11_g15230, Cc11_g15320, Cc11_g15380, Cc11_g15440, Cc11_g15600, Cc11_g15610, Cc11_g15700, Cc11_g15750, Cc11_g15810, Cc11_g15880, Cc11_g16090, Cc11_g16100, Cc11_g16130, Cc11_g16140, Cc11_g16240, Cc11_g16260, Cc11_g16610, Cc11_g16650, Cc11_g16670,
Cc11_g16780, Cc11_g16910, Cc11_g16920, Cc11_g17070, Cc11_g17350
